Organism: Solanum tuberosum
Source: MapMan bin assignment (Mercator4 v7, UniTato)

Factor *(RBM25) (1):
Soltu.DM.05G008390

*(LUC7) (2):
Soltu.DM.03G015000, Soltu.DM.05G026970

*(PRP39) (2):
Soltu.DM.09G019020, Soltu.DM.02G014250

*(PRP40A/B) (2):
Soltu.DM.07G009260, Soltu.DM.11G016740

*(PRP40C) (1):
Soltu.DM.04G004610

Factor *(ZOP1) (1):
Soltu.DM.01G047990

*(RBP45D) (1):
Soltu.DM.11G020090

MapMan bin: RNA processing > spliceosome-mediated pre-mRNA splicing > U2-type major spliceosome > U1 snRNP complex > accessory protein activities
Identifier: 15.1.1.1.4
Parent bin: RNA processing > spliceosome-mediated pre-mRNA splicing > U2-type major spliceosome > U1 snRNP complex
Child terms with annotated genes: RNA processing > spliceosome-mediated pre-mRNA splicing > U2-type major spliceosome > U1 snRNP complex > accessory protein activities > pre-mRNA splicing factor *(RBM25) (1); RNA processing > spliceosome-mediated pre-mRNA splicing > U2-type major spliceosome > U1 snRNP complex > accessory protein activities > pre-mRNA-processing protein *(LUC7) (2); RNA processing > spliceosome-mediated pre-mRNA splicing > U2-type major spliceosome > U1 snRNP complex > accessory protein activities > pre-mRNA-processing protein *(PRP39) (2); RNA processing > spliceosome-mediated pre-mRNA splicing > U2-type major spliceosome > U1 snRNP complex > accessory protein activities > pre-mRNA-processing protein *(PRP40A/B) (2); RNA processing > spliceosome-mediated pre-mRNA splicing > U2-type major spliceosome > U1 snRNP complex > accessory protein activities > pre-mRNA-processing protein *(PRP40C) (1); RNA processing > spliceosome-mediated pre-mRNA splicing > U2-type major spliceosome > U1 snRNP complex > accessory protein activities > pre-mRNA splicing factor *(ZOP1) (1); RNA processing > spliceosome-mediated pre-mRNA splicing > U2-type major spliceosome > U1 snRNP complex > accessory protein activities > pre-mRNA-processing protein *(RBP45D) (1)
